# Predicted complex CHRNE-SEC11C-WNT6
Organism: Homo sapiens
Complex Portal accession: CPX-18292

Components:
- CHRNE (Acetylcholine receptor subunit epsilon, UniProt Q04844)
- SEC11C (Signal peptidase complex catalytic subunit SEC11C, UniProt Q9BY50)
- WNT6 (Protein Wnt-6, UniProt Q9Y6F9)

hu.MAP: huMAP3_14340.1
Evidence: machine learning method evidence used in automatic assertion (ECO:0008004)